Phenylalanine, tyrosine and tryptophan biosynthesis in Streptomyces somaliensis
Subsystem of 78355.7 (emmamglass/ProbioticsAndWomensHealth), a genome-scale metabolic model of Streptomyces somaliensis. It holds 16 reactions and 22 genes.
The model file names no subsystems; reactions are grouped by the subsystem or pathway that their identifiers have in BiGG, VMH, KEGG or MetaCyc, so a group may be only a fragment of its pathway.
The model names genes by KEGG entries, such as srn:A4G23_01223. These are probably homologs, not this organism's own genes.

1. 1-(2-Carboxyphenylamino)-1-deoxy-D-ribulose-5-phosphate, EC 4.1.1.48
   1-(2-carboxyphenylamino)-1-deoxyribulose 5-phosphate + H+ -> Indoleglycerol phosphate + H2O + CO2  (cytosol)
   Genes: srn:A4G23_01223

2. (1S,2R)-1-C-(Indol-3-Yl)Glycerol 3-Phosphate D-Glyceraldehyde-3-Phosphate-Lyase, EC 4.1.2.8, 4.2.1.20
   Indoleglycerol phosphate <-> Glyceraldehyde3-phosphate + indol  (cytosol)
   Genes: srn:A4G23_01221 or samb:SAM23877_2124 or srn:A4G23_01220

3. L-Serine hydro-lyase (adding indoleglycerol-phosphate), EC 4.2.1.122, 4.2.1.20
   L-Serine + indol -> H2O + L-Tryptophan  (cytosol)
   Genes: srn:A4G23_01221 or samb:SAM23877_2124 or srn:A4G23_01220

4. L-Arogenate hydro-lyase (decarboxylating), EC 4.2.1.51, 4.2.1.91
   Pretyrosine + H+ -> H2O + CO2 + L-Phenylalanine  (cytosol)
   Genes: ali:AZOLI_p10086 or bbay:A4V04_08065 or mye:AB431_16090

5. Shikimate 5-Dehydrogenase, EC 1.1.1.25, 1.1.1.282
   Shikimate + NADP <-> NADPH + H+ + 3-Dehydroshikimate  (cytosol)
   Genes: srn:A4G23_00742

6. 3-DEHYDROQUINATE-DEHYDRATASE-RXN, EC 4.2.1.10
   5-Dehydroquinate <-> 3-Dehydroshikimate + H2O  (cytosol)
   Genes: ssx:SACTE_0898

7. 3-Phosphoshikimate 1-Carboxyvinyltransferase, EC 2.5.1.19
   3-phosphoshikimate + Phosphoenolpyruvate -> Phosphate + 5-O--1-Carboxyvinyl-3-phosphoshikimate  (cytosol)
   Genes: srn:A4G23_03830

8. Chorismate Synthase, EC 4.2.3.5
   5-O--1-Carboxyvinyl-3-phosphoshikimate -> Phosphate + Chorismate  (cytosol)
   Genes: brv:CFK39_00005 or srn:A4G23_00741

9. Chorismate Mutase, EC 5.4.99.5
   Chorismate -> Prephenate  (cytosol)
   Genes: srn:A4G23_01207 or sdv:BN159_3634

10. Prephenate Dehydrogenase, EC 1.3.1.12
   Prephenate + NAD -> p-hydroxyphenylpyruvate + NADH + CO2  (cytosol)
   Genes: abac:LuPra_03726

11. Prephenate Dehydratase, EC 4.2.1.51, 4.2.1.91
   H+ + Prephenate -> H2O + CO2 + Phenylpyruvate  (cytosol)
   Genes: ali:AZOLI_p10086 or bbay:A4V04_08065 or mye:AB431_16090

12. ANS, EC 4.1.3.27
   L-Glutamine + Chorismate -> Pyruvate + L-Glutamate + H+ + Anthranilate  (cytosol)
   Genes: srn:A4G23_01227

13. ANPRT, EC 2.4.2.18
   Anthranilate + PRPP -> N-5-phosphoribosyl-anthranilate + PPi + H+  (cytosol)
   Genes: srn:A4G23_01331 or daa:AKL17_1428 or sat:SYN_02590

14. Chorismate Pyruvate-Lyase (Amino-Accepting; Anthranilate-Forming), EC 4.1.3.27
   NH3 + Chorismate -> H2O + Pyruvate + H+ + Anthranilate  (cytosol)
   Genes: srn:A4G23_01227

15. Dahpsyn-Rxn.N, EC 2.5.1.54, 4.1.2.15
   H2O + Phosphoenolpyruvate + D-Erythrose4-phosphate -> Phosphate + DAHP  (cytosol)
   Genes: srn:A4G23_01305 or kau:B6264_12420

16. 3-Dehydroquinate-Synthase-Rxn.D, EC 4.2.3.4
   DAHP -> 5-Dehydroquinate + Phosphate  (cytosol)
   Genes: srn:A4G23_00739